Prephenate biosynthesis in Sphaerobolus stellatus SS14

Class: Metabolic intermediate biosynthesis. Proteins placed by automatic annotation (unreviewed entries).

Sub-pathway: prephenate from chorismate
Step 1 of 1: chorismate mutase (EC 5.4.99.5). Genes: M422DRAFT_72347 (A0A0C9TRQ7), M422DRAFT_782724 (A0A0C9UZT2), M422DRAFT_256452 (A0A0C9VGE4)
  chorismate = prephenate [RHEA:13897]
